Organism: Collinsella acetigenes. Proteins placed by automatic annotation (unreviewed entries).

Member: thymidylate synthase (EC 2.1.1.45). Genes: thyA (HF320_04165, A0A7X9UBM9)
  dUMP + (6R)-5,10-methylene-5,6,7,8-tetrahydrofolate = 7,8-dihydrofolate + dTMP [RHEA:12104]

Pathway: dTTP biosynthesis (pyrimidine metabolism) in Collinsella acetigenes.
